Pathway: Aminoacyl-tRNA biosynthesis - Serinicoccus hydrothermalis
KEGG pathway serj00970
Organism: Serinicoccus hydrothermalis (Prokaryotes > Bacteria > Actinomycetota > Serinicoccus)
The steps and any description are KEGG's general ones. This genome's genes are matched to them by orthology.
Class: Genetic Information Processing > Translation

Reactions
- L-Tyrosine => L-Tyrosyl-tRNA(Tyr). ATP + L-Tyrosine + tRNA(Tyr) <=> AMP + Diphosphate + L-Tyrosyl-tRNA(Tyr) (R02918, EC 6.1.1.1). Catalysed by tyrosyl-tRNA synthetase: SGUI_0159.
- L-Alanine => L-Alanyl-tRNA. ATP + L-Alanine + tRNA(Ala) <=> AMP + Diphosphate + L-Alanyl-tRNA (R03038, EC 6.1.1.7). Catalysed by alanyl-tRNA synthetase: SGUI_0178.
- L-Arginine => L-Arginyl-tRNA(Arg). ATP + L-Arginine + tRNA(Arg) <=> AMP + Diphosphate + L-Arginyl-tRNA(Arg) (R03646, EC 6.1.1.19). Catalysed by arginyl-tRNA synthetase: SGUI_1266.
- L-Asparaginyl-tRNA(Asn) => L-Aspartyl-tRNA(Asn). L-Asparaginyl-tRNA(Asn) + L-Glutamate + Orthophosphate + ADP <=> L-Aspartyl-tRNA(Asn) + L-Glutamine + ATP + H2O (R04212, EC 6.3.5.6). Catalysed by aspartyl-tRNA(Asn)/glutamyl-tRNA(Gln) amidotransferase subunit A: SGUI_0399, SGUI_1200, SGUI_1763; aspartyl-tRNA(Asn)/glutamyl-tRNA(Gln) amidotransferase subunit B: SGUI_1199; aspartyl-tRNA(Asn)/glutamyl-tRNA(Gln) amidotransferase subunit C: SGUI_1201.
- L-Cysteine => L-Cysteinyl-tRNA(Cys). ATP + L-Cysteine + tRNA(Cys) <=> AMP + Diphosphate + L-Cysteinyl-tRNA(Cys) (R03650, EC 6.1.1.16). Catalysed by cysteinyl-tRNA synthetase: SGUI_2627.
- Glutaminyl-tRNA => L-Glutamyl-tRNA(Gln). Glutaminyl-tRNA + L-Glutamate + Orthophosphate + ADP <=> L-Glutamyl-tRNA(Gln) + L-Glutamine + ATP + H2O (R03905, EC 6.3.5.7). Catalysed by aspartyl-tRNA(Asn)/glutamyl-tRNA(Gln) amidotransferase subunit A: SGUI_0399, SGUI_1200, SGUI_1763; aspartyl-tRNA(Asn)/glutamyl-tRNA(Gln) amidotransferase subunit B: SGUI_1199; aspartyl-tRNA(Asn)/glutamyl-tRNA(Gln) amidotransferase subunit C: SGUI_1201.
- Glycine => Glycyl-tRNA(Gly). ATP + Glycine + tRNA(Gly) <=> AMP + Diphosphate + Glycyl-tRNA(Gly) (R03654, EC 6.1.1.14). Catalysed by glycyl-tRNA synthetase: SGUI_0085.
- L-Histidine => L-Histidyl-tRNA(His). ATP + L-Histidine + tRNA(His) <=> AMP + Diphosphate + L-Histidyl-tRNA(His) (R03655, EC 6.1.1.21). Catalysed by histidyl-tRNA synthetase: SGUI_0435.
- L-Isoleucine => L-Isoleucyl-tRNA(Ile). ATP + L-Isoleucine + tRNA(Ile) <=> AMP + Diphosphate + L-Isoleucyl-tRNA(Ile) (R03656, EC 6.1.1.5). Catalysed by isoleucyl-tRNA synthetase: SGUI_1096.
- L-Leucine => L-Leucyl-tRNA. ATP + L-Leucine + tRNA(Leu) <=> AMP + Diphosphate + L-Leucyl-tRNA (R03657, EC 6.1.1.4). Catalysed by leucyl-tRNA synthetase: SGUI_0976.
- L-Lysine => L-Lysyl-tRNA. ATP + L-Lysine + tRNA(Lys) <=> AMP + Diphosphate + L-Lysyl-tRNA (R03658, EC 6.1.1.6). Catalysed by lysyl-tRNA synthetase, class II: SGUI_1453.
- L-Methionine => L-Methionyl-tRNA. ATP + L-Methionine + tRNA(Met) <=> AMP + Diphosphate + L-Methionyl-tRNA (R03659, EC 6.1.1.10). Catalysed by methionyl-tRNA synthetase: SGUI_1355.
- L-Methionyl-tRNA + 10-Formyltetrahydrofolate <=> Tetrahydrofolate + N-Formylmethionyl-tRNA (R03940, EC 2.1.2.9). Catalysed by methionyl-tRNA formyltransferase: SGUI_0207.
- L-Phenylalanine => L-Phenylalanyl-tRNA(Phe). ATP + L-Phenylalanine + tRNA(Phe) <=> AMP + Diphosphate + L-Phenylalanyl-tRNA(Phe) (R03660, EC 6.1.1.20). Catalysed by phenylalanyl-tRNA synthetase alpha chain: SGUI_0152; phenylalanyl-tRNA synthetase beta chain: SGUI_0153.
- L-Proline => L-Prolyl-tRNA(Pro). ATP + L-Proline + tRNA(Pro) <=> AMP + Diphosphate + L-Prolyl-tRNA(Pro) (R03661, EC 6.1.1.15). Catalysed by prolyl-tRNA synthetase: SGUI_0010.
- L-Serine => L-Seryl-tRNA(Ser). ATP + L-Serine + tRNA(Ser) <=> AMP + Diphosphate + L-Seryl-tRNA(Ser) (R03662, EC 6.1.1.11). Catalysed by seryl-tRNA synthetase: SGUI_1673.
- L-Threonine => L-Threonyl-tRNA(Thr). ATP + L-Threonine + tRNA(Thr) <=> AMP + Diphosphate + L-Threonyl-tRNA(Thr) (R03663, EC 6.1.1.3). Catalysed by threonyl-tRNA synthetase: SGUI_0459.
- L-Tryptophan => L-Tryptophanyl-tRNA(Trp). ATP + L-Tryptophan + tRNA(Trp) <=> AMP + Diphosphate + L-Tryptophanyl-tRNA(Trp) (R03664, EC 6.1.1.2). Catalysed by tryptophanyl-tRNA synthetase: SGUI_0835.
- L-Valine => L-Valyl-tRNA(Val). ATP + L-Valine + tRNA(Val) <=> AMP + Diphosphate + L-Valyl-tRNA(Val) (R03665, EC 6.1.1.9). Catalysed by valyl-tRNA synthetase: SGUI_1102.
- L-Aspartate => L-Aspartyl-tRNA(Asp). tRNA(Asp) + L-Aspartate + ATP <=> L-Aspartyl-tRNA(Asp) + Diphosphate + AMP (R05577, EC 6.1.1.12). Catalysed by aspartyl-tRNA synthetase: SGUI_0175.
- L-Glutamate => L-Glutamyl-tRNA(Glu). tRNA(Glu) + L-Glutamate + ATP <=> L-Glutamyl-tRNA(Glu) + Diphosphate + AMP (R05578, EC 6.1.1.17). Catalysed by glutamyl-tRNA synthetase: SGUI_3229.
- L-Serine => L-Seryl-tRNA(Sec). ATP + L-Serine + tRNA(Sec) <=> AMP + Diphosphate + L-Seryl-tRNA(Sec) (R08218, EC 6.1.1.11). Catalysed by seryl-tRNA synthetase: SGUI_1673.
- L-Seryl-tRNA(Sec) => L-Selenocysteinyl-tRNA(Sec). L-Seryl-tRNA(Sec) + Selenophosphoric acid <=> L-Selenocysteinyl-tRNA(Sec) + Orthophosphate (R08219, EC 2.9.1.1). Catalysed by L-seryl-tRNA(Ser) seleniumtransferase: SGUI_1268.

Other genes on the map
- SGUI_3309: tRNA-Ala [K14218]
- SGUI_3332: tRNA-Ala [K14218]
- SGUI_3337: tRNA-Ala [K14218]
- SGUI_3325: tRNA-Arg [K14219]
- SGUI_3329: tRNA-Arg [K14219]
- SGUI_3333: tRNA-Arg [K14219]
- SGUI_3342: tRNA-Arg [K14219]
- SGUI_3310: tRNA-Asn [K14220]
- SGUI_3346: tRNA-Asp [K14221]
- SGUI_3321: tRNA-Cys [K14222]
- SGUI_3331: tRNA-Gln [K14223]
- SGUI_3358: tRNA-Gln [K14223]
- SGUI_3347: tRNA-Glu [K14224]
- SGUI_3359: tRNA-Glu [K14224]
- SGUI_3322: tRNA-Gly [K14225]
- SGUI_3324: tRNA-Gly [K14225]
- SGUI_3339: tRNA-Gly [K14225]
- SGUI_3326: tRNA-His [K14226]
- SGUI_3338: tRNA-Ile [K14227]
- SGUI_3316: tRNA-Leu [K14228]
- SGUI_3317: tRNA-Leu [K14228]
- SGUI_3328: tRNA-Leu [K14228]
- SGUI_3330: tRNA-Leu [K14228]
- SGUI_3336: tRNA-Leu [K14228]
- SGUI_3327: tRNA-Lys [K14229]
- SGUI_3348: tRNA-Lys [K14229]
- SGUI_3311: tRNA-Met [K14230]
- SGUI_3352: tRNA-Met [K14230]
- SGUI_3357: tRNA-Met [K14230]
- SGUI_3345: tRNA-Phe [K14231]
- SGUI_3318: tRNA-Pro [K14232]
- SGUI_3323: tRNA-Pro [K14232]
- SGUI_3335: tRNA-Pro [K14232]
- SGUI_3340: tRNA-Ser [K14233]
- SGUI_3341: tRNA-Ser [K14233]
- SGUI_3343: tRNA-Ser [K14233]
- SGUI_3344: tRNA-Ser [K14233]
- SGUI_3334: tRNA-Thr [K14234]
- SGUI_3349: tRNA-Thr [K14234]
- SGUI_3351: tRNA-Thr [K14234]
- SGUI_3353: tRNA-Trp [K14235]
- SGUI_3350: tRNA-Tyr [K14236]
- SGUI_3312: tRNA-Val [K14237]
- SGUI_3319: tRNA-Val [K14237]
- SGUI_3320: tRNA-Val [K14237]
